Teichoic acid biosynthesis in Pelosinus propionicus DSM 13327

Class: Cell wall biogenesis. Proteins placed by automatic annotation (unreviewed entries).

Member: N-acetylglucosaminyldiphosphoundecaprenol N-acetyl-beta-D-mannosaminyltransferase (EC 2.4.1.187). Genes: SAMN04490355_1003142 (A0A1I4HCC2)
  UDP-N-acetyl-alpha-D-mannosamine + N-acetyl-alpha-D-glucosaminyl-di-trans,octa-cis-undecaprenyl diphosphate = N-acetyl-beta-D-mannosaminyl-(1->4)-N-acetyl-alpha-D-glucosaminyl di-trans,octa-cis-undecaprenyl diphosphate + UDP + H(+) [RHEA:16053]
